Pathway: RNA degradation - Bacillus velezensis YAU B9601-Y2
KEGG pathway bqy03018
Organism: Bacillus velezensis YAU B9601-Y2 (Prokaryotes > Bacteria > Bacilli > Bacillus)
The steps and any description are KEGG's general ones. This genome's genes are matched to them by orthology.
Class: Genetic Information Processing > Folding, sorting and degradation

## Genes
eno (MUS_3720): enolase [K01689; EC 4.2.1.11]
pnpA (MUS_1823): polyribonucleotide nucleotidyltransferase [K00962; EC 2.7.7.8]
rnr (MUS_3688): ribonuclease R [K12573; EC 3.1.13.1]
deaD (MUS_0462): ATP-dependent RNA helicase [K05592; EC 5.6.2.7]
dbpA (MUS_4307): ATP-dependent RNA helicase [K05592; EC 5.6.2.7]
yocI (MUS_2267): ATP-dependent DNA helicase [K03654; EC 5.6.2.4]
recQ (MUS_2553): ATP-dependent DNA helicase [K03654; EC 5.6.2.4]
rho (MUS_4082): transcription termination factor [K03628]
ymdA (MUS_1852): 2',3'-cyclic-nucleotide 2'-phosphodiesterase [K18682; EC 3.1.-.-]
ykqC (MUS_1538): hydroxyacylglutathione hydrolase [K12574; EC 3.1.-.-]
ymfA (MUS_1832): putative RNase,metallo beta-lactamase superfamily protein [K12574; EC 3.1.-.-]
pfkA (MUS_3199): 6-phosphofructokinase [K00850; EC 2.7.1.11]
dnaK1 (MUS_2842): class I heat-shock protein (molecular chaperone) [K04043]
groEL (MUS_0616): 60 kDa chaperonin [K04077; EC 5.6.1.7]
hfq (MUS_1905): host factor-I protein [K03666]
